Organism: Pseudocitrobacter corydidari, genome GCF_021172065.1 (Gammaproteobacteria); 1 of 33 orthologous groups of one pathway present.

- RPL40A, Ribosomal protein L40E (COG1552): G163CM_RS02185 (WP_231826710.1, 586 aa)
Not found in this genome: Rpl7Ae (COG1358), RPP1A (COG2058), RPL13 (COG4352), RPL14A (COG2163), RPL15A (COG1632), RPL18A (COG1727), RPL19A (COG2147), RPL20A (COG2157), RPL21A (COG2139), RPL24A (COG2075), RPL30E (COG1911), RPL31A (COG2097), Rpl32e (COG1717), RPL34A (COG2174), Rpl35A (COG2451), RPL43A (COG1997), RPL37A (COG2126), RPL39 (COG2167), RPL42A (COG1631), RPS3A (COG1890), RPS4A (COG1471), RPS6A (COG2125), RPS8A (COG2007), RPS17A (COG1383), RPS19A (COG2238), RPS24A (COG2004), RPS25 (COG4901), RPS26B (COG4830), RPS27ae (COG1998), RPS27A (COG2051), RPS28A (COG2053), RPS30 (COG4919)

Pathway or system: Archaeal ribosomal proteins.
